Malonyl-CoA biosynthesis in Alcanivorax profundi

Class: Lipid metabolism. Proteins placed by automatic annotation (unreviewed entries).

Sub-pathway: malonyl-CoA from acetyl-CoA
Step 1 of 1: biotin carboxylase (EC 6.3.4.14). Genes: accC (D4A39_10365, A0A418XWD4)
  N(6)-biotinyl-L-lysyl-[protein] + hydrogencarbonate + ATP = N(6)-carboxybiotinyl-L-lysyl-[protein] + ADP + phosphate + H(+) [RHEA:13501]
Step 1 of 1: acetyl-CoA carboxytransferase (EC 2.1.3.15). Genes: accA (D4A39_03135, A0A418Y2T7), accD (D4A39_04895, A0A418Y3N8)
  N(6)-carboxybiotinyl-L-lysyl-[protein] + acetyl-CoA = N(6)-biotinyl-L-lysyl-[protein] + malonyl-CoA [RHEA:54728]

Not placed at a step:
Other members. Genes: D4A39_08225 (A0A418XZI9)
